# miR-149 (seed CUGGCUC)

Organism: Canis lupus familiaris
Source: TargetScanHuman 8.0
Method: default predictions from seed matches in 3' UTRs; a lower score predicts stronger repression; sites lie in this species' sequence aligned to the human 3' UTR, and genes are matched by the human symbol

Members: cfa-miR-149 UCUGGCUCCGUGUCUUCACUCCC

Cumulative weighted context++ score -0.4 or lower (48):
AAR2, ARC, BBC3, BCL2L11, BRPF3, C12orf76, C1orf177, C22orf24, C22orf46, CACHD1, CLCN6, CNIH4, CRTC2, DCTN2, ENKD1, EXT1, FBXW4, GREM1, HNRNPA1, ID3, ISY1-RAB43, KMT2D, KXD1, LMBR1L, MARCKSL1,
MCRS1, MCUR1, MOB3B, MRPL3, NR6A1, NRSN2, PER2, PHLPP2, PRDX6, RAP1A, RSBN1L, RSC1A1, SCFD1, SELENON, SH3GL3, SNCB, STRADB, TMEM233, TMEM234, TVP23C, UNC5D, ZNF335, ZNF692

Score from -0.4 to -0.2 (146):
AARS2 ABCB8 ABLIM1 AC012215.1 ACACB ADAT1 ADGRG1 ALDH1A2 AMOTL2 AP1B1 APLN APPL2 ARHGAP19 ARHGAP19-SLIT1 ARPC4 ASB4 ATP2A2 BCL2L2 BPTF C15orf32 C6orf132 C6orf89 C8orf86 CABP7 CCT3
CDK17 CIBAR2 CLCF1 CREBL2 CRTC3 CSNK1G1 CTDSPL DBP DCLRE1B DDB2 DERL2 DNM3 EDNRA EPB41L1 EPHB3 ERLIN1 FAM149B1 FAM167A FBXL16 FCHSD1 FOS FOXN4 GDF11 GPR137 GRAMD2A
HAUS5 HEYL HOXD4 HYCC2 IFFO2 IGFN1 JCHAIN KAT7 KCTD10 KLHL3 LIN7C LRIG2 LRP10 LSM14B LTBP4 LUC7L3 MBD1 MCAT MED9 MRO MRPL17 MSC MSRB3 MXD1 MYO18B
NCALD NDUFA7 NEUROD4 NFATC2IP NNAT NPSR1 OXSR1 PAK3 PAN2 PDE4B PDS5A PGGT1B PHF20 PHOSPHO1 PIP4K2B PKDCC PLAG1 PLCH2 PLEKHA8 POLDIP2 POLR1E PPAP2B PRPS2 PXK RAB3B
RAP1B RASL10B RBMS1 REEP3 RIMS4 RNF115 RNF121 RNF138 RNF19B RNF2 RP11-770J1.4 RPL28 SCN1B SF1 SGTA SH3BP5 SH3PXD2A SLC25A42 SLC27A1 SLC4A4 SLC6A8 SLCO3A1 SNCAIP SNX18 SORT1
SPTLC2 TCAP TGFB2 TMEM245 TMEM65 TNFRSF19 TOP1 TP53 TP63 TRIM24 TRIM55 TSPAN33 TTPAL UBFD1 UBTD2 VRTN VTCN1 ZBTB2 ZBTB4 ZNF385D ZNF572

Score weaker than -0.2, or not scored (273):
ABHD4, LRCH3, GPR153, WDR7, CYB5B, RRP15, HCN4, ELOA, DNAJC18, C2orf72, KCNN3, DGCR8, SRPK1, B3GAT1, KNSTRN, CBFA2T2, PHACTR4, GMPPA, PCDH1, ATF6, EIF5A2, BMP2K, CBL, TRAF3IP2, RAD23A,
FRMPD4, ZFP69B, ADGRB1, JADE2, RCE1, AGO1, RNF220, MSI1, DNAH17-AS1, SHB, SSH3, TNPO1, GUCY1A2, CD72, PURB, REPS2, SACK1F, MYO10, KCNK5, KCNB1, SPRED3, TEX261, EIF4E, VLDLR, POLR3A,
ERP44, GFER, KCNJ10, S100A16, PLEKHO1, TYSND1, TBL1X, SLC68A1, NRP2, METAP1, EDC3, EPOR, SHMT1, ANKRD52, AHCYL2, ZNF74, NEMP1, CRTC1, IQSEC2, SNX33, TBC1D22B, WASF2, MAP7D1, LHPP, SPTBN2,
SLC23A3, JAKMIP2, NFIX, TPRG1, BAIAP2L1, GPR88, PCF11, ATP6V1A, MFI2, KIF2A, ZNF24, ZMYM3, CCNT1, NXPH3, STX3, LRIG3, SLC16A10, MSH2, CYB5R1, POLR3H, EEIG1, NLRC5, GIT1, R3HDM4, SKP1,
PPARGC1B, CCDC6, C7orf63, CYB561D1, RYK, ZMIZ2, FXYD5, BCAS3, CFL2, RGS17, SLC2A12, SNTB2, TNFAIP8, TCF12, CCDC97, MOCS1, TMEM135, UBE2J1, ADD1, C7, NETO2, PSKH1, GPANK1, EXOC5, RBM23,
TCEANC2, TSNARE1, RPH3AL, TNKS, ZNF449, TRAF6, KCNK6, DUSP16, MCTP2, PTCD1, DDI2, SHROOM2, ADGRF2, PLEKHH2, FUBP1, BCL2L13, ADGRG5, SREK1IP1, POU2F2, SRC, PDGFC, SRF, N4BP3, KIF5A, NCKAP1L,
RGS3, CARM1, EIF3L, SOCS6, CSRNP1, NCDN, GRPEL2, EARS2, M6PR, SSTR1, TEAD2, TFG, SLC7A6, AC027763.2, SAMD10, UQCC1, NFIB, SLC8A1, SLC39A11, GRIN2B, IGF2BP1, PRKACA, KIF18B, RAP2B, PCDH19,
NABP1, PLEKHA6, FAF1, IPO9, PDGFRA, NUP98, PHF21A, PHF7, DLG4, ROBO4, IGFBP5, PGF, KREMEN2, MED29, DCPS, COL22A1, RPS6KL1, LYVE1, TNRC18, GGCX, SPRY3, CSNK1A1, AXL, HHIP, CDK6,
NFAT5, RAB43, PDE1B, SETD7, CBX5, STX6, AURKA, S1PR2, KLF10, NDST1, SEMA4G, FAM168B, HSPB6, SEL1L, MAP2K1, FRK, DYRK3, ATP5J2-PTCD1, FGFR1, NXN, BAHD1, CACNA1C, VTI1B, SLC35B1, ORAI1,
NCOA5, AAK1, FZD5, FKBP5, AVL9, PTGIS, GFI1, SLC7A6OS, CD47, HMOX2, NOVA2, GRIN2A, TRABD2B, FLNB, SEMA6C, CLCN5, MDN1, CDC73, MYO18A, MAP4K5, TBCK, QTMAN, HIPK2, TOMM70A, LOX,
KIAA1755, NXF1, MLEC, MRPL45, RAD51D, SCN1A, PHLDB1, EIF4B, AHCY, EIF5, MYH9, WT1, ELP6, HES7, ZBTB3, PNPO, GAB2, RHOBTB2, KIAA0087, SEPTIN7, WIZ, DCAF11, RTCB
